Lipopolysaccharide biosynthesis in Stieleria neptunia

Class: Bacterial outer membrane biogenesis. Proteins placed by automatic annotation (unreviewed entries).

Member: 3-deoxy-8-phosphooctulonate synthase (EC 2.5.1.55). Genes: kdsA (Enr13x_61070, A0A518HZB8)
  D-arabinose 5-phosphate + phosphoenolpyruvate + H2O = 3-deoxy-alpha-D-manno-2-octulosonate-8-phosphate + phosphate [RHEA:14053]
